A KEGG organism pathway
Organism: Trueperella bialowiezensis (Prokaryotes > Bacteria > Actinomycetota > Trueperella)
Projected from a reference pathway through KEGG orthologs, so not all of it need apply to this organism.

Reaction sequence 1
Step 1: D-Glucose 1-phosphate => dTDP-glucose. dTTP + D-Glucose 1-phosphate <=> Diphosphate + dTDP-glucose (R02328, EC 2.7.7.24). Catalysed by glucose-1-phosphate thymidylyltransferase: rmlA (NCTC13354_00605).
Step 2: dTDP-glucose => dTDP-4-oxo-6-deoxy-D-glucose. dTDP-glucose <=> dTDP-4-oxo-6-deoxy-D-glucose + H2O (R06513, EC 4.2.1.46). Catalysed by dTDP-glucose 4,6-dehydratase: rmlB (NCTC13354_00631).
Step 3: dTDP-4-oxo-6-deoxy-D-glucose <=> dTDP-4-dehydro-beta-L-rhamnose (R06514, EC 5.1.3.13). Catalysed by dTDP-4-dehydrorhamnose 3,5-epimerase: rmlC (NCTC13354_01860).
Step 4: dTDP-4-dehydro-beta-L-rhamnose => dTDP-L-rhamnose. dTDP-L-rhamnose + NADP+ <=> dTDP-4-dehydro-beta-L-rhamnose + NADPH + H+ (R02777, EC 1.1.1.133). Catalysed by dTDP-4-dehydrorhamnose reductase: strL (NCTC13354_00608).

Further reactions
* UDP-2-acetamido-3-amino-2,3-dideoxy-alpha-D-glucuronate => UDP-2,3-diacetamido-2,3-dideoxy-alpha-D-glucuronate. Acetyl-CoA + UDP-2-acetamido-3-amino-2,3-dideoxy-alpha-D-glucuronate <=> CoA + UDP-2,3-diacetamido-2,3-dideoxy-alpha-D-glucuronate (R10100, EC 2.3.1.201). Catalysed by UDP-2-acetamido-3-amino-2,3-dideoxy-glucuronate N-acetyltransferase: dapH (NCTC13354_00628).
* D-Mannose 1-phosphate <=> GDP-mannose. GTP + D-Mannose 1-phosphate <=> Diphosphate + GDP-mannose (R00885, EC 2.7.7.13). Catalysed by mannose-1-phosphate guanylyltransferase: manC1 (NCTC13354_01653).
* D-Glucose 1-phosphate <=> UDP-glucose. UTP + D-Glucose 1-phosphate <=> Diphosphate + UDP-glucose (R00289, EC 2.7.7.9). Catalysed by UTP--glucose-1-phosphate uridylyltransferase: NCTC13354_01738.
* N-Acetyl-alpha-D-glucosamine 1-phosphate => UDP-N-acetyl-alpha-D-glucosamine. UTP + N-Acetyl-alpha-D-glucosamine 1-phosphate <=> Diphosphate + UDP-N-acetyl-alpha-D-glucosamine (R00416, EC 2.7.7.23). Catalysed by bifunctional UDP-N-acetylglucosamine pyrophosphorylase / glucosamine-1-phosphate N-acetyltransferase: glmU (NCTC13354_00725).

Other genes on the map
* galE (NCTC13354_01876): UDP-glucose 4-epimerase [K01784; EC 5.1.3.2]
* manA (NCTC13354_00793): Mannose-6-phosphate isomerase [K01809; EC 5.3.1.8]
* NCTC13354_01661: Probable phosphomannomutase [K01840; EC 5.4.2.8]

Name of this pathway: O-Antigen nucleotide sugar biosynthesis - Trueperella bialowiezensis
KEGG pathway tbw00541
Class: Metabolism > Glycan biosynthesis and metabolism

Modules complete in this genome
* dTDP-L-Rha biosynthesis, Glc-1P => dTDP-L-Rha (M00793)
